Pantothenate/CoA biosynthesis in Solimonas K1W22B-7

Genome GCF_003428335.1 (Gammaproteobacteria); 7 of 13 orthologous groups present.

- PanB, Ketopantoate hydroxymethyltransferase (COG0413; EC 2.1.2.11): D0B54_RS13855 (WP_117291886.1, 273 aa)
- PanE, Ketopantoate reductase (COG1893; EC 1.1.1.169): D0B54_RS07380 (WP_162932279.1, 318 aa), D0B54_RS14435 (WP_117291993.1, 342 aa)
- PanD, Aspartate 1-decarboxylase (COG0853; EC 4.1.1.11): D0B54_RS13845 (WP_117291883.1, 127 aa)
- PanC, Pantothenate synthetase (pantoate--beta-alanine ligase, AMP-forming) (COG0414; EC 6.3.2.1): D0B54_RS13850 (WP_117291884.1, 281 aa)
- CoaBC, Phosphopantothenoylcysteine synthetase (COG0452; EC 4.1.1.36;EC 6.3.2.5): D0B54_RS21160 (WP_117293884.1, 404 aa)
- CoaD, Phosphopantetheine adenylyltransferase (COG0669; EC 2.7.7.3): D0B54_RS06055 (WP_117290164.1, 164 aa)
- CoaE, Dephospho-CoA kinase (COG0237; EC 2.7.1.24): D0B54_RS18925 (WP_117293109.1, 215 aa)
Not found in this genome: GadA (COG0076), aPPS (COG1701), CoaA (COG1072), PanK (COG5146), PoK (COG1829), CAB4 (COG1019)
